# Protein translocation > nucleus > nucleocytoplasmic transport > nuclear pore complex (NPC) > inner ring > scaffold nucleoporin (NUP188)

Organism: Malus domestica
Source: MapMan bin assignment (PLAZA 5.0)

Genes assigned to this bin (4):
- MD05G1116500
- MD10G1119600
- MD10G1119500
- MD10G1119400

Identifier: 23.5.1.1.2.2
Parent bin: Protein translocation > nucleus > nucleocytoplasmic transport > nuclear pore complex (NPC) > inner ring
